Aminobenzoate degradation - Glutamicibacter halophytocola
KEGG pathway gar00627
Organism: Glutamicibacter halophytocola (Prokaryotes > Bacteria > Actinomycetota > Glutamicibacter)
Projected from a reference pathway through KEGG orthologs, so not all of it need apply to this organism.
Class: Metabolism > Xenobiotics biodegradation and metabolism

[Reactions]
  Phenol => Catechol. Phenol + Oxygen + NADPH + H+ <=> Catechol + NADP+ + H2O (R00815, EC 1.14.13.7). Catalysed by phenol 2-monooxygenase (NADPH): AOZ07_06265, AOZ07_15420.
  Benzamide => Benzoate. Benzamide + H2O <=> Benzoate + Ammonia (R05590, EC 3.5.1.4). Catalysed by amidase: AOZ07_00350, AOZ07_13880.
